Cell Envelope Biosynthesis in Glycomyces arizonensis DSM 44726
Subsystem of EMBL GEMs Glycomyces arizonensis DSM 44726, a genome-scale metabolic model of Glycomyces arizonensis DSM 44726. It holds 84 reactions and 38 genes.
The model file names no subsystems; reactions are grouped by the subsystem or pathway that their identifiers have in BiGG, VMH, KEGG or MetaCyc, so a group may be only a fragment of its pathway.

1. 3-oxoacyl-[acyl-carrier-protein] reductase (n-C4:0), EC 1.1.1.100
   Acetoacetyl-ACP + H+ + Nicotinamide adenine dinucleotide phosphate - reduced <-> (3R)-3-Hydroxyacyl-[acyl-carrier protein] + Nicotinamide adenine dinucleotide phosphate  (cytosol)
   Genes: WP_026923233.1 or WP_026924190.1 or WP_084546819.1

2. 3-hydroxyacyl-[acyl-carrier-protein] dehydratase (n-C4:0), EC 4.2.1.58
   (3R)-3-Hydroxyacyl-[acyl-carrier protein] -> But-2-enoyl-[acyl-carrier protein] + H2O  (cytosol)

3. Enoyl-[acyl-carrier-protein] reductase (NADPH) (n-C4:0), EC 2.3.1.86
   But-2-enoyl-[acyl-carrier protein] + H+ + Nicotinamide adenine dinucleotide phosphate - reduced -> Butyryl-ACP (n-C4:0ACP) + Nicotinamide adenine dinucleotide phosphate  (cytosol)

4. 3-oxoacyl-[acyl-carrier-protein] synthase (n-C6:0), EC 2.3.1.86
   Butyryl-ACP (n-C4:0ACP) + H+ + Malonyl-[acyl-carrier protein] -> 3-Oxohexanoyl-[acyl-carrier protein] + Acyl carrier protein + CO2  (cytosol)
   Genes: WP_026924916.1 or WP_026924918.1

5. 3-oxoacyl-[acyl-carrier-protein] reductase (n-C6:0), EC 2.3.1.86
   3-Oxohexanoyl-[acyl-carrier protein] + H+ + Nicotinamide adenine dinucleotide phosphate - reduced <-> (R)-3-Hydroxyhexanoyl-[acyl-carrier protein] + Nicotinamide adenine dinucleotide phosphate  (cytosol)
   Genes: WP_026923233.1 or WP_026924190.1 or WP_084546819.1

6. 3-hydroxyacyl-[acyl-carrier-protein] dehydratase (n-C6:0), EC 4.2.1.59
   (R)-3-Hydroxyhexanoyl-[acyl-carrier protein] -> H2O + Trans-Hex-2-enoyl-[acyl-carrier protein]  (cytosol)

7. Enoyl-[acyl-carrier-protein] reductase (NADH) (n-C6:0), EC 2.3.1.-
   H+ + Nicotinamide adenine dinucleotide - reduced + Trans-Hex-2-enoyl-[acyl-carrier protein] -> Hexanoyl-ACP (n-C6:0ACP) + Nicotinamide adenine dinucleotide  (cytosol)

8. 3-oxoacyl-[acyl-carrier-protein] synthase (n-C8:0), EC 2.3.1.86
   H+ + Hexanoyl-ACP (n-C6:0ACP) + Malonyl-[acyl-carrier protein] -> 3-Oxooctanoyl-[acyl-carrier protein] + Acyl carrier protein + CO2  (cytosol)
   Genes: WP_026924916.1 or WP_026924918.1

9. 3-oxoacyl-[acyl-carrier-protein] reductase (n-C8:0), EC 2.3.1.86
   3-Oxooctanoyl-[acyl-carrier protein] + H+ + Nicotinamide adenine dinucleotide phosphate - reduced <-> (R)-3-Hydroxyoctanoyl-[acyl-carrier protein] + Nicotinamide adenine dinucleotide phosphate  (cytosol)
   Genes: WP_026923233.1 or WP_026924190.1 or WP_084546819.1

10. Acyl-[acyl-carrier-protein] synthetase  (n-C16:0), EC 6.2.1.20
   Acyl carrier protein + ATP + Hexadecanoate (n-C16:0) -> AMP + Palmitoyl-ACP (n-C16:0ACP) + Diphosphate  (cytosol)

11. 3-oxoacyl-[acyl-carrier-protein] synthase (n-C18:0), EC 2.3.1.41
   H+ + Malonyl-[acyl-carrier protein] + Palmitoyl-ACP (n-C16:0ACP) -> 3-Oxooctadecanoyl-[acyl-carrier protein] + Acyl carrier protein + CO2  (cytosol)
   Genes: WP_026924916.1

12. 3-oxoacyl-[acyl-carrier-protein] reductase (n-C18:0), EC 1.1.1.100
   3-Oxooctadecanoyl-[acyl-carrier protein] + H+ + Nicotinamide adenine dinucleotide phosphate - reduced <-> (R)-3-Hydroxyoctadecanoyl-[acyl-carrier protein] + Nicotinamide adenine dinucleotide phosphate  (cytosol)
   Genes: WP_026923233.1 or WP_026924190.1 or WP_084546819.1

13. 3-hydroxyacyl-[acyl-carrier-protein] dehydratase (n-C18:0), EC 4.2.1.61
   (R)-3-Hydroxyoctadecanoyl-[acyl-carrier protein] -> H2O + Trans-octadec-2-enoyl-[acyl-carrier protein]  (cytosol)

14. Enoyl-[acyl-carrier-protein] reductase (NADH) (n-C18:0), EC 1.3.1.9
   H+ + Nicotinamide adenine dinucleotide - reduced + Trans-octadec-2-enoyl-[acyl-carrier protein] -> Nicotinamide adenine dinucleotide + Octadecanoyl-ACP (n-C18:0ACP)  (cytosol)

15. Acyl-[acyl-carrier-protein] synthetase  (n-C12:0), EC 6.2.1.
   Acyl carrier protein + ATP + Dodecanoate (n-C12:0) -> AMP + Dodecanoyl-ACP (n-C12:0ACP) + Diphosphate  (cytosol)

16. 3-oxoacyl-[acyl-carrier-protein] synthase (n-C14:0), EC 2.3.1.86
   Dodecanoyl-ACP (n-C12:0ACP) + H+ + Malonyl-[acyl-carrier protein] -> 3-Oxotetradecanoyl-[acyl-carrier protein] + Acyl carrier protein + CO2  (cytosol)
   Genes: WP_026924916.1 or WP_026924918.1

17. 3-oxoacyl-[acyl-carrier-protein] reductase (n-C14:0), EC 2.3.1.86
   3-Oxotetradecanoyl-[acyl-carrier protein] + H+ + Nicotinamide adenine dinucleotide phosphate - reduced <-> (R)-3-Hydroxytetradecanoyl-[acyl-carrier protein] + Nicotinamide adenine dinucleotide phosphate  (cytosol)
   Genes: WP_026923233.1 or WP_026924190.1 or WP_084546819.1

18. Acyl-[acyl-carrier-protein] synthetase  (n-C10:0), EC 6.2.1.20
   Acyl carrier protein + ATP + Decanoate (n-C10:0) -> AMP + Decanoyl-ACP (n-C10:0ACP) + Diphosphate  (cytosol)

19. 3-oxoacyl-[acyl-carrier-protein] synthase (n-C12:0), EC 2.3.1.86
   Decanoyl-ACP (n-C10:0ACP) + H+ + Malonyl-[acyl-carrier protein] -> 3-Oxododecanoyl-[acyl-carrier protein] + Acyl carrier protein + CO2  (cytosol)
   Genes: WP_026924916.1 or WP_026924918.1

20. 3-oxoacyl-[acyl-carrier-protein] reductase (n-C12:0), EC 2.3.1.86
   3-Oxododecanoyl-[acyl-carrier protein] + H+ + Nicotinamide adenine dinucleotide phosphate - reduced <-> (R)-3-Hydroxydodecanoyl-[acyl-carrier protein] + Nicotinamide adenine dinucleotide phosphate  (cytosol)
   Genes: WP_026923233.1 or WP_026924190.1 or WP_084546819.1

21. Acyl-[acyl-carrier-protein] synthetase  (n-C8:0), EC 6.2.1.
   Acyl carrier protein + ATP + Octanoate (n-C8:0) -> AMP + Octanoyl-ACP (n-C8:0ACP) + Diphosphate  (cytosol)

22. 3-oxoacyl-[acyl-carrier-protein] synthase (n-C10:0), EC 2.3.1.86
   H+ + Malonyl-[acyl-carrier protein] + Octanoyl-ACP (n-C8:0ACP) -> 3-Oxodecanoyl-[acyl-carrier protein] + Acyl carrier protein + CO2  (cytosol)
   Genes: WP_026924916.1 or WP_026924918.1

23. 3-oxoacyl-[acyl-carrier-protein] reductase (n-C10:0), EC 2.3.1.86
   3-Oxodecanoyl-[acyl-carrier protein] + H+ + Nicotinamide adenine dinucleotide phosphate - reduced <-> (R)-3-Hydroxydecanoyl-[acyl-carrier protein] + Nicotinamide adenine dinucleotide phosphate  (cytosol)
   Genes: WP_026923233.1 or WP_026924190.1 or WP_084546819.1

24. 3-oxoacyl-[acyl-carrier-protein] synthase (n-C16:0), EC 2.3.1.86
   H+ + Malonyl-[acyl-carrier protein] + Myristoyl-ACP (n-C14:0ACP) -> 3-Oxohexadecanoyl-[acyl-carrier protein] + Acyl carrier protein + CO2  (cytosol)
   Genes: WP_026924916.1 or WP_026924918.1

25. 3-oxoacyl-[acyl-carrier-protein] reductase (n-C16:0), EC 2.3.1.86
   3-Oxohexadecanoyl-[acyl-carrier protein] + H+ + Nicotinamide adenine dinucleotide phosphate - reduced <-> R-3-hydroxypalmitoyl-[acyl-carrier protein] + Nicotinamide adenine dinucleotide phosphate  (cytosol)
   Genes: WP_026923233.1 or WP_026924190.1 or WP_084546819.1

26. 3-hydroxyacyl-[acyl-carrier-protein] dehydratase (n-C16:0), EC 4.2.1.59
   R-3-hydroxypalmitoyl-[acyl-carrier protein] -> H2O + Trans-Hexadec-2-enoyl-[acyl-carrier protein]  (cytosol)

27. Enoyl-[acyl-carrier-protein] reductase (NADH) (n-C16:0), EC 1.3.1.9
   H+ + Nicotinamide adenine dinucleotide - reduced + Trans-Hexadec-2-enoyl-[acyl-carrier protein] -> Nicotinamide adenine dinucleotide + Palmitoyl-ACP (n-C16:0ACP)  (cytosol)

28. D-alanine-D-alanine ligase (reversible), EC 6.3.2.4
   2 D-Alanine + ATP <-> ADP + D-Alanyl-D-alanine + H+ + Phosphate  (cytosol)
   Genes: WP_026922448.1 or WP_026924448.1

29. UDP-N-acetylmuramoyl-L-alanyl-D-glutamyl-meso-2,6-diaminopimeloyl-D-alanyl-D-alanine synthetase, EC 6.3.2.10
   D-Alanyl-D-alanine + ATP + UDP-N-acetylmuramoyl-L-alanyl-D-gamma-glutamyl-meso-2,6-diaminopimelate -> ADP + H+ + Phosphate + UDP-N-acetylmuramoyl-L-alanyl-D-glutamyl-meso-2,6-diaminopimeloyl-D-alanyl-D-alanine  (cytosol)
   Genes: WP_026922555.1

30. Phospho-N-acetylmuramoyl-pentapeptide-transferase (meso-2,6-diaminopimelate), EC 2.7.8.13
   Undecaprenyl phosphate + UDP-N-acetylmuramoyl-L-alanyl-D-glutamyl-meso-2,6-diaminopimeloyl-D-alanyl-D-alanine -> Undecaprenyl-diphospho-N-acetylmuramoyl-L-alanyl-D-glutamyl-meso-2,6-diaminopimeloyl-D-alanyl-D-alanine + UMP  (cytosol)
   Genes: WP_026922554.1

31. UDP-N-acetylglucosamine-N-acetylmuramyl-(pentapeptide)pyrophosphoryl-undecaprenol N-acetylglucosamine transferase, EC 2.4.1.227
   UDP-N-acetyl-D-glucosamine + Undecaprenyl-diphospho-N-acetylmuramoyl-L-alanyl-D-glutamyl-meso-2,6-diaminopimeloyl-D-alanyl-D-alanine -> H+ + Undecaprenyl-diphospho-N-acetylmuramoyl-(N-acetylglucosamine)-L-ala-D-glu-meso-2,6-diaminopimeloyl-D-ala-D-ala + UDP  (cytosol)
   Genes: WP_026922590.1

32. PBP substrate translocator
   Undecaprenyl-diphospho-N-acetylmuramoyl-(N-acetylglucosamine)-L-ala-D-glu-meso-2,6-diaminopimeloyl-D-ala-D-ala [cytosol] <-> Undecaprenyl-diphospho-N-acetylmuramoyl-(N-acetylglucosamine)-L-ala-D-glu-meso-2,6-diaminopimeloyl-D-ala-D-ala [extracellular space]

33. Murein polymerizing transglycosylase 2 (three linked units)
   Two linked disacharide pentapeptide murein units (uncrosslinked, middle of chain) + Undecaprenyl-diphospho-N-acetylmuramoyl-(N-acetylglucosamine)-L-ala-D-glu-meso-2,6-diaminopimeloyl-D-ala-D-ala -> H+ + Three linked disacharide pentapeptide murein units (uncrosslinked, middle of chain) + Undecaprenyl diphosphate  (extracellular space)
   Genes: WP_051393509.1

34. Murein crosslinking transpeptidase 1A:(A2pm->D-ala) (periplasm)
   Three linked disacharide pentapeptide murein units (uncrosslinked, middle of chain) -> 2 D-Alanine + Three disacharide linked murein units (pentapeptide crosslinked tetrapeptide (A2pm->D-ala) tetrapeptide corsslinked tetrapeptide (A2pm->D-ala)) (middle of chain)  (extracellular space)
   Genes: WP_051393509.1

35. Murein polymerizing transglycosylase
   2 Undecaprenyl-diphospho-N-acetylmuramoyl-(N-acetylglucosamine)-L-ala-D-glu-meso-2,6-diaminopimeloyl-D-ala-D-ala -> 2 H+ + Two linked disacharide pentapeptide murein units (uncrosslinked, middle of chain) + 2 Undecaprenyl diphosphate  (extracellular space)
   Genes: WP_051393509.1

36. Murein crosslinking transpeptidase 1A:(A2pm->D-ala) (periplasm)
   Two linked disacharide pentapeptide murein units (uncrosslinked, middle of chain) -> D-Alanine + Two disacharide linked murein units, pentapeptide crosslinked tetrapeptide (A2pm->D-ala) (middle of chain)  (extracellular space)
   Genes: WP_051393509.1

37. Murein crosslinking transpeptidase 1B:(A2pm->A2pm) (periplasm)
   Two linked disacharide pentapeptide murein units (uncrosslinked, middle of chain) -> D-Alanyl-D-alanine + Two disacharide linked murein units, pentapeptide corsslinked tripeptide (A2pm->A2pm) (middle of chain)  (extracellular space)
   Genes: WP_051393509.1

38. Fatty-acid-CoA thioesterase (decanoate), EC 3.1.2.2
   Decanoyl-CoA (n-C10:0CoA) + H2O -> Coenzyme A + Decanoate (n-C10:0) + H+  (cytosol)
   Genes: WP_026923774.1

39. Fatty-acid-CoA thioesterase (octanoate)
   H2O + Octanoyl-CoA (n-C8:0CoA) -> Coenzyme A + H+ + Octanoate (n-C8:0)  (cytosol)
   Genes: WP_026923774.1

40. Fatty-acid-CoA ligase (dodecanoate transport via vectoral Co-A coupling)
   ATP [cytosol] + Coenzyme A [cytosol] + Dodecanoate (n-C12:0) [periplasm] + H+ [periplasm] -> AMP [cytosol] + Dodecanoyl-CoA (n-C12:0CoA) [cytosol] + H+ [cytosol] + Diphosphate [cytosol]
   Genes: WP_026925299.1

41. Fatty-acid-CoA thioesterase (dodecanoate), EC 3.1.2.2
   Dodecanoyl-CoA (n-C12:0CoA) + H2O -> Coenzyme A + Dodecanoate (n-C12:0) + H+  (cytosol)
   Genes: WP_026923774.1

42. Fatty-acid-CoA ligase (tetradecanoate transport via vectoral Co-A coupling)
   ATP [cytosol] + Coenzyme A [cytosol] + H+ [periplasm] + Tetradecanoate (n-C14:0) [periplasm] -> AMP [cytosol] + H+ [cytosol] + Diphosphate [cytosol] + Tetradecanoyl-CoA (n-C14:0CoA) [cytosol]
   Genes: WP_026925299.1

43. Fatty-acid-CoA thioesterase (tetradecanoate), EC 3.1.2.2
   H2O + Tetradecanoyl-CoA (n-C14:0CoA) -> Coenzyme A + H+ + Tetradecanoate (n-C14:0)  (cytosol)
   Genes: WP_026923774.1

44. Fatty-acid-CoA ligase (tetradecenoate transport via vectoral Co-A coupling)
   ATP [cytosol] + Coenzyme A [cytosol] + H+ [periplasm] + Tetradecenoate (n-C14:1) [periplasm] -> AMP [cytosol] + H+ [cytosol] + Diphosphate [cytosol] + Tetradecenoyl-CoA (n-C14:1CoA) [cytosol]
   Genes: WP_026925299.1

45. Fatty-acid-CoA thioesterase (tetradecenoate)
   H2O + Tetradecenoyl-CoA (n-C14:1CoA) -> Coenzyme A + H+ + Tetradecenoate (n-C14:1)  (cytosol)
   Genes: WP_026923774.1

46. Fatty-acid-CoA ligase (hexadecanoate transport via vectoral Co-A coupling)
   ATP [cytosol] + Coenzyme A [cytosol] + H+ [periplasm] + Hexadecanoate (n-C16:0) [periplasm] -> AMP [cytosol] + H+ [cytosol] + Palmitoyl-CoA (n-C16:0CoA) [cytosol] + Diphosphate [cytosol]
   Genes: WP_026925299.1

47. Fatty-acid-CoA thioesterase (hexadecanoate), EC 3.1.2.22
   H2O + Palmitoyl-CoA (n-C16:0CoA) -> Coenzyme A + H+ + Hexadecanoate (n-C16:0)  (cytosol)
   Genes: WP_026923774.1

48. Fatty-acid-CoA ligase (hexadecenoate transport via vectoral Co-A coupling)
   ATP [cytosol] + Coenzyme A [cytosol] + H+ [periplasm] + Hexadecenoate (n-C16:1) [periplasm] -> AMP [cytosol] + H+ [cytosol] + Hexadecenoyl-CoA (n-C16:1CoA) [cytosol] + Diphosphate [cytosol]
   Genes: WP_026925299.1

49. Fatty-acid-CoA thioesterase (hexadecenoate)
   H2O + Hexadecenoyl-CoA (n-C16:1CoA) -> Coenzyme A + H+ + Hexadecenoate (n-C16:1)  (cytosol)
   Genes: WP_026923774.1

50. Fatty-acid-CoA ligase (octadecanoate transport via vectoral Co-A coupling)
   ATP [cytosol] + Coenzyme A [cytosol] + H+ [periplasm] + Octadecanoate (n-C18:0) [periplasm] -> AMP [cytosol] + H+ [cytosol] + Diphosphate [cytosol] + Stearoyl-CoA (n-C18:0CoA) [cytosol]
   Genes: WP_026925299.1

51. Fatty-acid-CoA thioesterase (octadecanoate), EC 3.1.2.2
   H2O + Stearoyl-CoA (n-C18:0CoA) -> Coenzyme A + H+ + Octadecanoate (n-C18:0)  (cytosol)
   Genes: WP_026923774.1

52. Fatty-acid-CoA ligase (octadecenoate transport via vectoral Co-A coupling)
   ATP [cytosol] + Coenzyme A [cytosol] + H+ [periplasm] + Octadecenoate (n-C18:1) [periplasm] -> AMP [cytosol] + H+ [cytosol] + Octadecenoyl-CoA (n-C18:1CoA) [cytosol] + Diphosphate [cytosol]
   Genes: WP_026925299.1

53. Fatty-acid-CoA thioesterase (octadecenoate)
   H2O + Octadecenoyl-CoA (n-C18:1CoA) -> Coenzyme A + H+ + Octadecenoate (n-C18:1)  (cytosol)
   Genes: WP_026923774.1

54. Fatty-acid-CoA ligase (hexanoate transport via vectoral Co-A coupling)
   ATP [cytosol] + Coenzyme A [cytosol] + H+ [periplasm] + Hexanoate (n-C6:0) [periplasm] -> AMP [cytosol] + H+ [cytosol] + Hexanoyl-CoA (n-C6:0CoA) [cytosol] + Diphosphate [cytosol]
   Genes: WP_026925299.1

55. Fatty-acid-CoA thioesterase (hexanoate)
   H2O + Hexanoyl-CoA (n-C6:0CoA) -> Coenzyme A + H+ + Hexanoate (n-C6:0)  (cytosol)
   Genes: WP_026923774.1

56. Glucosamine-1-phosphate N-acetyltransferase, EC 2.3.1.157
   Acetyl-CoA + D-Glucosamine 1-phosphate -> N-Acetyl-D-glucosamine 1-phosphate + Coenzyme A + H+  (cytosol)
   Genes: WP_026922421.1 or WP_026924267.1 or WP_051392743.1

57. UDP-N-acetylglucosamine diphosphorylase, EC 2.7.7.23
   N-Acetyl-D-glucosamine 1-phosphate + H+ + UTP -> Diphosphate + UDP-N-acetyl-D-glucosamine  (cytosol)
   Genes: WP_026922421.1 or WP_026924267.1 or WP_051392743.1

58. UDP-N-acetylglucosamine 1-carboxyvinyltransferase, EC 2.5.1.7
   Phosphoenolpyruvate + UDP-N-acetyl-D-glucosamine -> Phosphate + UDP-N-acetyl-3-O-(1-carboxyvinyl)-D-glucosamine  (cytosol)
   Genes: WP_035735665.1 or WP_035738391.1

59. UDP-N-acetylenolpyruvoylglucosamine reductase, EC 1.3.1.98
   H+ + Nicotinamide adenine dinucleotide phosphate - reduced + UDP-N-acetyl-3-O-(1-carboxyvinyl)-D-glucosamine -> Nicotinamide adenine dinucleotide phosphate + UDP-N-acetylmuramate  (cytosol)
   Genes: WP_084546874.1

60. UDP-N-acetylmuramoyl-L-alanine synthetase, EC 6.3.2.8
   L-Alanine + ATP + UDP-N-acetylmuramate -> ADP + H+ + Phosphate + UDP-N-acetylmuramoyl-L-alanine  (cytosol)
   Genes: WP_026922553.1

61. UDP-N-acetylmuramoyl-L-alanyl-D-glutamate synthetase, EC 6.3.2.9
   ATP + D-Glutamate + UDP-N-acetylmuramoyl-L-alanine -> ADP + H+ + Phosphate + UDP-N-acetylmuramoyl-L-alanyl-D-glutamate  (cytosol)
   Genes: WP_051392837.1

62. UDP-N-acetylmuramoyl-L-alanyl-D-glutamyl-meso-2,6-diaminopimelate synthetase, EC 6.3.2.13
   Meso-2,6-Diaminoheptanedioate + ATP + UDP-N-acetylmuramoyl-L-alanyl-D-glutamate -> ADP + H+ + Phosphate + UDP-N-acetylmuramoyl-L-alanyl-D-gamma-glutamyl-meso-2,6-diaminopimelate  (cytosol)
   Genes: WP_026922556.1 or WP_026923059.1

63. Alpha-D-glucose cytidylyltransferase, EC 2.7.7.33
   CTP + D-Glucose 1-phosphate + H+ <-> Diphosphate + CDP-glucose  (cytosol)

64. CDP glucose 4 6 dehydratase, EC 4.2.1.45
   CDP-glucose -> H2O + CDP-4-dehydro-6-deoxy-D-glucose  (cytosol)

65. CDP 4 dehydro 6 deoxyglucose reductase
   H+ + Nicotinamide adenine dinucleotide - reduced + CDP-4-dehydro-6-deoxy-D-glucose -> H2O + Nicotinamide adenine dinucleotide + CDP-4-dehydro-3-6-dideoxy-D-glucose  (cytosol)

66. CDP abequose synthase
   H+ + Nicotinamide adenine dinucleotide - reduced + CDP-4-dehydro-3-6-dideoxy-D-glucose -> Nicotinamide adenine dinucleotide + CDP-abequose  (cytosol)

67. Abequosyl transferase
   CDP-abequose + Undecaprenyl diphosphate galactose-rhamnose-mannose -> CDP + H+ + Undecaprenyl diphosphate galactose-rhamnose-mannose-abequose  (cytosol)

68. O-antigen Acetyl-Transferase
   Acetyl-CoA + Undecaprenyl diphosphate galactose-rhamnose-mannose-abequose -> Coenzyme A + Undecaprenyl diphosphate galactose-rhamnose-mannose-abequose-acetyl  (cytosol)

69. Glucose-1-phosphate thymidylyltransferase, EC 2.7.7.24
   DTTP + D-Glucose 1-phosphate + H+ -> DTDPglucose + Diphosphate  (cytosol)
   Genes: WP_026925401.1

70. DTDPglucose 4,6-dehydratase, EC 4.2.1.46
   DTDPglucose -> DTDP-4-dehydro-6-deoxy-D-glucose + H2O  (cytosol)
   Genes: WP_026922620.1 or WP_026924245.1 or WP_026924269.1

71. DTDP-4-dehydrorhamnose 3,5-epimerase, EC 5.1.3.13
   DTDP-4-dehydro-6-deoxy-D-glucose -> DTDP-4-dehydro-6-deoxy-L-mannose  (cytosol)
   Genes: WP_026924273.1

72. DTDP-4-dehydrorhamnose reductase, EC 1.1.1.133
   DTDP-4-dehydro-6-deoxy-L-mannose + H+ + Nicotinamide adenine dinucleotide phosphate - reduced -> DTDP-L-rhamnose + Nicotinamide adenine dinucleotide phosphate  (cytosol)
   Genes: WP_026924270.1

73. Rhamnosyl transferase
   DTDP-L-rhamnose + Undecaprenyl diphosphate galactose -> DTDP + H+ + Undecaprenyl diphosphate galactose-rhamnose  (cytosol)

74. Mannosyl transferase
   GDP-D-mannose + Undecaprenyl diphosphate galactose-rhamnose -> GDP + H+ + Undecaprenyl diphosphate galactose-rhamnose-mannose  (cytosol)

75. UTP-glucose-1-phosphate uridylyltransferase (irreversible), EC 2.7.7.9
   D-Glucose 1-phosphate + H+ + UTP -> Diphosphate + UDPglucose  (cytosol)
   Genes: WP_026924268.1 or WP_026924756.1

76. UDPglucose 6-dehydrogenase, EC 1.1.1.22
   H2O + 2 Nicotinamide adenine dinucleotide + UDPglucose -> 3 H+ + 2 Nicotinamide adenine dinucleotide - reduced + UDP-D-glucuronate  (cytosol)
   Genes: WP_035738086.1 or WP_035738088.1

77. Glutamine-fructose-6-phosphate transaminase, EC 2.6.1.16
   D-Fructose 6-phosphate + L-Glutamine -> D-Glucosamine 6-phosphate + L-Glutamate  (cytosol)
   Genes: WP_026923378.1 or WP_026924587.1

78. Phosphoglucosamine mutase, EC 5.4.2.10
   D-Glucosamine 1-phosphate <-> D-Glucosamine 6-phosphate  (cytosol)

79. Glutamate racemase, EC 5.1.1.3
   D-Glutamate <-> L-Glutamate  (cytosol)
   Genes: WP_026922632.1

80. Mannose-1-phosphate guanylyltransferase (GDP), EC 2.7.7.22
   GDP + H+ + D-Mannose 1-phosphate -> GDP-D-mannose + Phosphate  (cytosol)
   Genes: WP_026924622.1

81. GDP-mannose mannosyl hydrolase
   GDP-D-mannose + H2O -> GDP + H+ + D-Mannose  (cytosol)

82. Myo-inositol 1-phosphatase, EC 3.1.3.25
   H2O + 1D-myo-Inositol 1-phosphate -> Myo-Inositol + Phosphate  (cytosol)

83. Undecaprenyl-diphosphatase
   H2O + Undecaprenyl diphosphate -> H+ + Phosphate + Undecaprenyl phosphate  (cytosol)
   Genes: WP_026923943.1

84. Undecaprenol-phosphate galactosephosphotransferase
   2 H+ + Undecaprenyl phosphate + UDPgalactose -> UMP + Undecaprenyl diphosphate galactose  (cytosol)